N(7)-methylguanine-tRNA biosynthesis in Dietzia timorensis

Class: tRNA modification. Proteins placed by automatic annotation (unreviewed entries).

Member: tRNA (guanine(46)-N(7))-methyltransferase (EC 2.1.1.33). Genes: trmB (BJL86_3048, A0A173LQU2)
  guanosine(46) in tRNA + S-adenosyl-L-methionine = N(7)-methylguanosine(46) in tRNA + S-adenosyl-L-homocysteine [RHEA:42708]
